Methylglyoxal Metabolism in Lactobacillus alimentarius DSM 20249
Subsystem of EMBL GEMs Lactobacillus alimentarius DSM 20249, a genome-scale metabolic model of Lactobacillus alimentarius DSM 20249. It holds 3 reactions and 6 genes.
The model file names no subsystems; reactions are grouped by the subsystem or pathway that their identifiers have in BiGG, VMH, KEGG or MetaCyc, so a group may be only a fragment of its pathway.

1. Methylglyoxal synthase (MGSA), EC 4.2.3.3
   Dihydroxyacetone phosphate => Methylglyoxal + Phosphate  (cytosol)
   Genes: WP_057738615.1 (can also be spontaneous)

2. Aldose reductase (methylglyoxal) (ALR2), EC 1.1.1.-
   H+ + Methylglyoxal + Nicotinamide adenine dinucleotide phosphate - reduced => Acetol + Nicotinamide adenine dinucleotide phosphate  (cytosol)
   Genes: WP_057737089.1 or WP_057738825.1 or WP_057739829.1 or WP_083477952.1

3. Lactoylglutathione lyase (LGTHL), EC 4.4.1.5
   Reduced glutathione + Methylglyoxal => (R)-S-Lactoylglutathione  (cytosol)
   Genes: WP_057740323.1

Genes: WP_057737089.1, WP_057738825.1, WP_057739829.1, WP_083477952.1, WP_057740323.1, WP_057738615.1